MapMan bin: Protein translocation > chloroplast > thylakoid membrane Sec1 translocation system > component SecA1
Species: Olea europaea
Database: MapMan bin assignment (PLAZA 5.0)
Identifier: 23.1.5.1
Parent bin: Protein translocation > chloroplast > thylakoid membrane Sec1 translocation system

Genes assigned to this bin (1):
- Oeu047220.1
